Chromatin organisation > DNA methylation > RNA-independent DNA methylation > ASI1-AIPP1-EDM2 chromatin silencing regulator complex > component AIPP1/EDM3
Zoysia japonica ssp. nagirizaki, MapMan bin assignment (PLAZA 5.0)

Identifier: 12.5.2.5.2
Parent bin: Chromatin organisation > DNA methylation > RNA-independent DNA methylation > ASI1-AIPP1-EDM2 chromatin silencing regulator complex

Genes assigned to this bin (3):
- Zjn_sc00149.1.g00020.1.am.mkhc
- Zjn_sc00023.1.g07250.1.sm.mkhc
- Zjn_sc00019.1.g01460.1.sm.mkhc
